FMN biosynthesis in Hansenula anomala

Class: Cofactor biosynthesis. Proteins placed by automatic annotation (unreviewed entries).

Other members. Genes: WICANDRAFT_27493 (A0A1E3PC34)
